Glycerophospholipid metabolism in Anoxybacteroides tepidamans

Class: Membrane lipid metabolism. Proteins placed by automatic annotation (unreviewed entries).

Member: glycerol-3-phosphate dehydrogenase [NAD(P)(+)] (EC 1.1.1.94); glycerol-3-phosphate dehydrogenase (NAD(+)) (EC 1.1.1.8). Genes: gpsA (HNQ34_000494, A0A7W8IMU9)
  sn-glycerol 3-phosphate + NAD(+) = dihydroxyacetone phosphate + NADH + H(+) [RHEA:11092]
  sn-glycerol 3-phosphate + NADP(+) = dihydroxyacetone phosphate + NADPH + H(+) [RHEA:11096]
Member: heptaprenylglyceryl phosphate synthase (EC 2.5.1.n9). Genes: pcrB (HNQ34_002267, A0A7W8MVQ9)
  sn-glycerol 1-phosphate + all-trans-heptaprenyl diphosphate = 3-heptaprenyl-sn-glycero-1-phosphate + diphosphate [RHEA:33495]
